# Butanoate metabolism - Campylobacter coli RM1875
KEGG pathway ccf00650
Organism: Campylobacter coli RM1875 (Prokaryotes > Bacteria > Campylobacterota > Campylobacter)
Derived from the reference map by orthology, which does not show that the pathway is active here.
Class: Metabolism > Carbohydrate metabolism

Reactions:
  Succinate <=> Fumarate. Quinone + Succinate <=> Hydroquinone + Fumarate (R02164, EC 1.3.5.1). Catalysed by succinate dehydrogenase flavoprotein subunit: YSQ_07840; succinate dehydrogenase iron-sulfur subunit: frdB (YSQ_07835); succinate dehydrogenase subunit C: YSQ_07845.
  Pyruvate => (S)-2-Acetolactate. (S)-2-Acetolactate + CO2 <=> 2 Pyruvate (R00226, EC 2.2.1.6). Catalysed by acetolactate synthase I/II/III large subunit: YSQ_02475; acetolactate synthase I/III small subunit: YSQ_02480.
  Pyruvate => Acetyl-CoA. 2 Reduced ferredoxin + Acetyl-CoA + CO2 + 2 H+ <=> 2 Oxidized ferredoxin + Pyruvate + CoA (R01196, EC 1.2.7.1, 1.2.7.11). Catalysed by 2-oxoglutarate/2-oxoacid ferredoxin oxidoreductase subunit alpha: YSQ_07175; 2-oxoglutarate/2-oxoacid ferredoxin oxidoreductase subunit beta: YSQ_07170; pyruvate-ferredoxin/flavodoxin oxidoreductase: YSQ_01530.

Compounds on the reference map, across all species:
Pyruvate; Acetyl-CoA; L-Glutamate; 2-Oxoglutarate; Succinate; Succinyl-CoA; Fumarate; Methanol; Butanoyl-CoA; Acetoacetate; Acetone; Succinate semialdehyde; Butanoic acid; Acetoacetyl-CoA; 4-Aminobutanoate; (S)-3-Hydroxy-3-methylglutaryl-CoA; (R)-Malate; Diacetyl; (R)-Acetoin; Crotonoyl-CoA; 4-Hydroxybutanoic acid; (R)-3-Hydroxybutanoate; (S)-3-Hydroxybutanoyl-CoA; Maleic acid; Butanal; (S)-Acetoin; Propan-2-ol; Vinylacetyl-CoA; Glutaconyl-1-CoA; Butanoylphosphate; 2-Hydroxyglutarate; (R,R)-Butane-2,3-diol; (S,S)-Butane-2,3-diol; 2-Hydroxyglutaryl-CoA; (R)-3-Hydroxybutanoyl-CoA; (R)-3-((R)-3-Hydroxybutanoyloxy)butanoate; (S)-2-Acetolactate; 1-Butanol; Poly-beta-hydroxybutyrate; 3-Butynoate; 3-Butyn-1-al; 3-Butyn-1-ol; 4-Hydroxybutyryl-CoA; Methyl acetate; meso-2,3-Butanediol; Propane; Butane

Related pathways:
  Glycolysis / Gluconeogenesis; Citrate cycle (TCA cycle); Alanine, aspartate and glutamate metabolism; Arginine and proline metabolism; Pyruvate metabolism; Vitamin B6 metabolism
